Organism: Aequorivita sublithincola DSM 14238. Proteins placed by automatic annotation (unreviewed entries).

Member: glutathione gamma-glutamate hydrolase (EC 3.4.19.13); gamma-glutamyltransferase (EC 2.3.2.2). Genes: Aeqsu_2954 (I3YZH7)
  glutathione + H2O = L-cysteinylglycine + L-glutamate [RHEA:28807]
  an S-substituted glutathione + H2O = an S-substituted L-cysteinylglycine + L-glutamate [RHEA:59468]
  an N-terminal (5-L-glutamyl)-[peptide] + an alpha-amino acid = 5-L-glutamyl amino acid + an N-terminal L-alpha-aminoacyl-[peptide] [RHEA:23904]

Pathway: glutathione metabolism (sulfur metabolism) in Aequorivita sublithincola DSM 14238.
